L-cysteine biosynthesis in Collichthys lucidus

Class: Amino-acid biosynthesis. Proteins placed by automatic annotation (unreviewed entries).

Sub-pathway: L-cysteine from L-homocysteine and L-serine
Step 1 of 2: cystathionine beta-synthase (EC 4.2.1.22). Genes: D9C73_000583 (A0A4U5TXW8), D9C73_001640 (A0A4U5TZ94), D9C73_001682 (A0A4U5U2C5)
  L-homocysteine + L-serine = L,L-cystathionine + H2O [RHEA:10112]
Step 2 of 2: cystathionine gamma-lyase (EC 4.4.1.1); homocysteine desulfhydrase (EC 4.4.1.2). Genes: D9C73_008777 (A0A4U5UIT5)
  L,L-cystathionine + H2O = 2-oxobutanoate + L-cysteine + NH4(+) [RHEA:14005]
  L-homocysteine + H2O = 2-oxobutanoate + hydrogen sulfide + NH4(+) + H(+) [RHEA:14501]
  L-cysteine + H2O = hydrogen sulfide + pyruvate + NH4(+) + H(+) [RHEA:24931]
  L-homoserine = 2-oxobutanoate + NH4(+) [RHEA:24923]
  L-selenocystathionine + H2O = L-selenocysteine + 2-oxobutanoate + NH4(+) [RHEA:31151]
